7,8-dihydroneopterin triphosphate biosynthesis in Geodermatophilus sabuli

Class: Cofactor biosynthesis. Proteins placed by automatic annotation (unreviewed entries).

Sub-pathway: 7,8-dihydroneopterin triphosphate from GTP
Step 1 of 1: GTP cyclohydrolase I (EC 3.5.4.16). Genes: folE (SAMN06893097_101712, A0A285EA29), folE (SAMN06893097_105200, A0A285ECY8), folE (GCU56_22115, A0A7K3W9I7)
  GTP + H2O = 7,8-dihydroneopterin 3'-triphosphate + formate + H(+) [RHEA:17473]
